ZNF878: predicted functional interactions
Reactome functional interaction network. Organism: Homo sapiens.

- ZNF878 has a predicted functional interaction (classifier score) with ZBTB11 (0.89), ZFP41 (0.89), ZFP57 (0.89), ZFP69 (0.89), ZFP92 (0.89), ZIK1 (0.89), ZNF100 (0.89), ZNF141 (0.89), ZNF142 (0.89), ZNF160 (0.89), ZNF17 (0.89), ZNF181 (0.89), ZNF221 (0.89), ZNF222 (0.89), ZNF233 (0.89), ZNF248 (0.89), ZNF25 (0.89), ZNF264 (0.89), ZNF284 (0.89), ZNF285 (0.89), ZNF304 (0.89), ZNF324 (0.89), ZNF324B (0.89), ZNF333 (0.89), ZNF347 (0.89), ZNF358 (0.89), ZNF416 (0.89), ZNF430 (0.89), ZNF467 (0.89), ZNF468 (0.89), ZNF479 (0.89), ZNF480 (0.89), ZNF486 (0.89), ZNF491 (0.89), ZNF492 (0.89), ZNF506 (0.89), ZNF519 (0.91), ZNF527 (0.89), ZNF529 (0.89), ZNF530 (0.89), ZNF547 (0.89), ZNF548 (0.89), ZNF549 (0.89), ZNF551 (0.89), ZNF552 (0.89), ZNF554 (0.89), ZNF556 (0.89), ZNF557 (0.89), ZNF558 (0.89), ZNF560 (0.89), ZNF561 (0.89), ZNF562 (0.89), ZNF566 (0.89), ZNF570 (0.89), ZNF578 (0.89), ZNF582 (0.89), ZNF583 (0.89), ZNF584 (0.89), ZNF586 (0.89), ZNF596 (0.89), ZNF610 (0.89), ZNF616 (0.88), ZNF619 (0.89), ZNF620 (0.89), ZNF626 (0.89), ZNF648 (0.89), ZNF660 (0.89), ZNF664 (0.89), ZNF669 (0.89), ZNF674 (0.89), ZNF676 (0.89), ZNF680 (0.89), ZNF682 (0.89), ZNF684 (0.89), ZNF689 (0.89), ZNF692 (0.89), ZNF70 (0.89), ZNF701 (0.89), ZNF705A (0.89), ZNF705G (0.89), ZNF707 (0.88), ZNF713 (0.89), ZNF714 (0.89), ZNF716 (0.89), ZNF718 (0.89), ZNF730 (0.89), ZNF732 (0.89), ZNF736 (0.89), ZNF737 (0.89), ZNF749 (0.89), ZNF75A (0.89), ZNF761 (0.89), ZNF764 (0.91), ZNF766 (0.89), ZNF77 (0.89), ZNF773 (0.89), ZNF775 (0.89), ZNF776 (0.89), ZNF777 (0.89), ZNF790 (0.88), ZNF793 (0.89), ZNF80 (0.89), ZNF805 (0.89), ZNF813 (0.89), ZNF837 (0.89), ZNF860 (0.89), ZNF875 (0.89), ZNF891 (0.89), ZNF98 (0.89).